Organism: Aegilops tauschii
Source: MapMan bin assignment (PLAZA 5.0)

Genes assigned to this bin (4):
AET4Gv20241100, AET2Gv20674500, AET4Gv20612300, AET4Gv20537600

MapMan bin: Lipid metabolism > galactolipid and sulfolipid biosynthesis > digalactosyldiacylglycerol synthase (DGD)
Identifier: 5.3.3
Parent bin: Lipid metabolism > galactolipid and sulfolipid biosynthesis
